# Non-homologous end-joining - Mycolicibacterium gadium
KEGG pathway mgad03450
Organism: Mycolicibacterium gadium (Prokaryotes > Bacteria > Actinomycetota > Mycolicibacterium)
Genes are placed on KEGG's reference pathway by orthology. The organism may not use every step.
Class: Genetic Information Processing > Replication and repair

[Genes]
ku (MGAD_33290): non-homologous end joining protein Ku [K10979]
ligD_1 (MGAD_33170): multifunctional non-homologous end joining protein LigD [K01971; EC 6.5.1.1]
